A KEGG organism pathway
Organism: Riemerella anatipestifer ATCC 11845 = DSM 15868 (Prokaryotes > Bacteria > Bacteroidota > Riemerella)
The steps and any description are KEGG's general ones. This genome's genes are matched to them by orthology.

Reaction sequence 1
1. UDP-glucose => UDP-glucuronate. UDP-glucose + H2O + 2 NAD+ <=> UDP-glucuronate + 2 NADH + 2 H+ (R00286, EC 1.1.1.22). Catalysed by UDPglucose 6-dehydrogenase: RA0C_1769.
2. UDP-glucuronate <=> UDP-D-galacturonate (R01385, EC 5.1.3.6). Catalysed by UDP-glucuronate 4-epimerase: RA0C_1617.

Further reactions
* L-Galactose => L-Galactono-1,4-lactone. L-Galactose + NAD+ <=> L-Galactono-1,4-lactone + NADH + H+ (R07675, EC 1.1.1.122). Catalysed by D-threo-aldose 1-dehydrogenase: RA0C_1703.
* D-Glucuronolactone <=> D-Glucarate. D-Glucuronolactone + NAD+ + 2 H2O <=> D-Glucarate + NADH + H+ (R02957, EC 1.2.1.3). Catalysed by aldehyde dehydrogenase (NAD+): RA0C_1297.
* 2,5-Dioxopentanoate <=> 2-Oxoglutarate. 2,5-Dioxopentanoate + NADP+ + H2O <=> 2-Oxoglutarate + NADPH + H+ (R00264, EC 1.2.1.3). Catalysed by aldehyde dehydrogenase (NAD+): RA0C_1297.

This pathway is Ascorbate and aldarate metabolism - Riemerella anatipestifer ATCC 11845 = DSM 15868.
KEGG pathway rai00053
Class: Metabolism > Carbohydrate metabolism

Modules complete in this genome
* UDP-GlcA/GalA biosynthesis, UDP-Glc => UDP-GlcA => UDP-GalA (M00999)
